Organism: Paenirhodobacter huangdaonensis. Proteins placed by automatic annotation (unreviewed entries).

Member: carnitine 3-dehydrogenase (EC 1.1.1.108). Genes: EOW66_10580 (A0A443LSN6)
  carnitine + NAD(+) = 3-dehydrocarnitine + NADH + H(+) [RHEA:19265]

Pathway: carnitine metabolism (amine and polyamine metabolism) in Paenirhodobacter huangdaonensis.
